Terpenoid backbone biosynthesis - Nasonia vitripennis (jewel wasp)
KEGG pathway nvi00900
Organism: Nasonia vitripennis (jewel wasp) (Eukaryotes > Animals > Insects > Hymenoptera)
The steps and any description are KEGG's general ones. This genome's genes are matched to them by orthology.
Class: Metabolism > Metabolism of terpenoids and polyketides

Terpenoids, also known as isoprenoids, are a large class of natural products consisting of isoprene (C5) units. There are two biosynthetic pathways, the mevalonate pathway and the non-mevalonate pathway or the MEP/DOXP pathway, for the terpenoid building blocks: isopentenyl diphosphate (IPP) and dimethylallyl diphosphate (DMAPP). The action of prenyltransferases then generates higher-order building blocks: geranyl diphosphate (GPP), farsenyl diphosphate (FPP), and geranylgeranyl diphosphate (GGPP), which are the precursors of monoterpenoids (C10), sesquiterpenoids (C15), and diterpenoids (C20), respectively. Condensation of these building blocks gives rise to the precursors of sterols (C30) and carotenoids (C40). The MEP/DOXP pathway is absent in higher animals and fungi, but in green plants the MEP/DOXP and mevalonate pathways co-exist in separate cellular compartments. The MEP/DOXP pathway, operating in the plastids, is responsible for the formation of essential oil monoterpenes and linalyl acetate, some sesquiterpenes, diterpenes, and carotenoids and phytol. The mevalonate pathway, operating in the cytosol, gives rise to triterpenes, sterols, and most sesquiterpenes.

C5 isoprenoid biosynthesis, mevalonate pathway (module M00095, complete in this genome):
Step 1: Acetyl-CoA <=> Acetoacetyl-CoA. 2 Acetyl-CoA <=> CoA + Acetoacetyl-CoA (R00238, EC 2.3.1.9). Catalysed by acetyl-CoA C-acetyltransferase: Acat1 (100117970), Acat2 (100123392).
Step 2: Acetoacetyl-CoA + Acetyl-CoA => (S)-3-Hydroxy-3-methylglutaryl-CoA. (S)-3-Hydroxy-3-methylglutaryl-CoA + CoA <=> Acetyl-CoA + H2O + Acetoacetyl-CoA (R01978, EC 2.3.3.10). Catalysed by hydroxymethylglutaryl-CoA synthase: Hmgs (100116401).
Step 3: (S)-3-Hydroxy-3-methylglutaryl-CoA => (R)-Mevalonate. (R)-Mevalonate + CoA + 2 NADP+ <=> (S)-3-Hydroxy-3-methylglutaryl-CoA + 2 NADPH + 2 H+ (R02082, EC 1.1.1.34). Catalysed by hydroxymethylglutaryl-CoA reductase (NADPH): Hmgcr (100117068).
Step 4: (R)-Mevalonate => (R)-5-Phosphomevalonate. ATP + (R)-Mevalonate <=> ADP + (R)-5-Phosphomevalonate (R02245, EC 2.7.1.36). Catalysed by mevalonate kinase: 107980472.
Step 5: (R)-5-Phosphomevalonate => (R)-5-Diphosphomevalonate. ATP + (R)-5-Phosphomevalonate <=> ADP + (R)-5-Diphosphomevalonate (R03245, EC 2.7.4.2). Catalysed by phosphomevalonate kinase: Pmvk (100120840).
Step 6: (R)-5-Diphosphomevalonate => Isopentenyl diphosphate. ATP + (R)-5-Diphosphomevalonate <=> ADP + Orthophosphate + Isopentenyl diphosphate + CO2 (R01121, EC 4.1.1.33). Catalysed by diphosphomevalonate decarboxylase: Mvd (100116409).
Step 7: Isopentenyl diphosphate <=> Dimethylallyl diphosphate (R01123, EC 5.3.3.2). Catalysed by isopentenyl-diphosphate Delta-isomerase: Idi (100116989).

C10-C20 isoprenoid biosynthesis, non-plant eukaryotes (module M00367, complete in this genome):
Step 1: Dimethylallyl diphosphate + Isopentenyl diphosphate => Geranyl diphosphate. Dimethylallyl diphosphate + Isopentenyl diphosphate <=> Diphosphate + Geranyl diphosphate (R01658, EC 2.5.1.1). Catalysed by farnesyl diphosphate synthase: Fpps (100120871); geranylgeranyl diphosphate synthase, type III: qm (100122074), 100124060.
Step 2: Geranyl diphosphate + Isopentenyl diphosphate => trans,trans-Farnesyl diphosphate. Geranyl diphosphate + Isopentenyl diphosphate <=> Diphosphate + trans,trans-Farnesyl diphosphate (R02003, EC 2.5.1.10). Catalysed by farnesyl diphosphate synthase: Fpps; geranylgeranyl diphosphate synthase, type III: qm, 100124060.
Step 3: trans,trans-Farnesyl diphosphate + Isopentenyl diphosphate => Geranylgeranyl diphosphate. trans,trans-Farnesyl diphosphate + Isopentenyl diphosphate <=> Diphosphate + Geranylgeranyl diphosphate (R02061, EC 2.5.1.29). Catalysed by geranylgeranyl diphosphate synthase, type III: qm, 100124060.

Further reactions:
trans,trans-Farnesyl diphosphate => ditrans,polycis-Polyprenyl diphosphate. trans,trans-Farnesyl diphosphate + n Isopentenyl diphosphate <=> ditrans,polycis-Polyprenyl diphosphate + n Diphosphate (R05556, EC 2.5.1.87). Catalysed by ditrans,polycis-polyprenyl diphosphate synthase: Dhdds (100122811); dehydrodolichyl diphosphate syntase complex subunit NUS1: Tango14 (100116350).
(2E,6E)-Farnesol <=> 2-trans,6-trans-Farnesal. (2E,6E)-Farnesol + NADP+ <=> 2-trans,6-trans-Farnesal + NADPH + H+ (R03264, EC 1.1.1.216). Catalysed by NADP+-dependent farnesol dehydrogenase: 100115586, 100116170, 100116955, 100117064, 100117099, 100118150, 100120166, 100120547, 100120753, 100120843, SDR (100121819), 100121837, 100122966, 100678345.
trans,trans-Farnesyl diphosphate => all-trans-Decaprenyl diphosphate. trans,trans-Farnesyl diphosphate + 7 Isopentenyl diphosphate <=> all-trans-Decaprenyl diphosphate + 7 Diphosphate (R09249, EC 2.5.1.91). Catalysed by decaprenyl-diphosphate synthase subunit 1: qless (100118369); decaprenyl-diphosphate synthase subunit 2: Pdss2 (100119999).
trans,trans-Farnesyl diphosphate => S-Farnesyl protein. trans,trans-Farnesyl diphosphate + Protein-cysteine <=> S-Farnesyl protein + Diphosphate (R09844, EC 2.5.1.58). Catalysed by protein farnesyltransferase subunit beta: Fntb (116417632); protein farnesyltransferase/geranylgeranyltransferase type-1 subunit alpha: Fnta (100123894).
S-Farnesyl protein => Protein C-terminal S-farnesyl-L-cysteine. S-Farnesyl protein + H2O <=> Protein C-terminal S-farnesyl-L-cysteine + Peptide (R09845, EC 3.4.24.84). Catalysed by STE24 endopeptidase: 100124109; intramembrane prenyl-peptidase: Sras (100115515).
Protein C-terminal S-farnesyl-L-cysteine => Protein C-terminal S-farnesyl-L-cysteine methyl ester. S-Adenosyl-L-methionine + Protein C-terminal S-farnesyl-L-cysteine <=> S-Adenosyl-L-homocysteine + Protein C-terminal S-farnesyl-L-cysteine methyl ester (R04496, EC 2.1.1.100). Catalysed by protein-S-isoprenylcysteine O-methyltransferase: ste14 (100120654).

Modules complete in this genome:
C10-C20 isoprenoid biosynthesis, non-plant eukaryotes (M00367)
C5 isoprenoid biosynthesis, mevalonate pathway (M00095)
